# Photosynthesis > calvin cycle > ribulose-1,5-bisphosphat carboxylase/oxygenase (RuBisCo) activity > RuBisCo regulation > lysine N-methyltransferase (RbcMT)

Organism: Zea mays
Source: MapMan bin assignment (MapMan store resource 537)

Genes assigned to this bin (3):
- LOC100382373 ([Fructose-bisphosphate aldolase]-lysine N-methyltransferase chloroplastic)
- LOC100272441 (Rubisco methyltransferase family protein)
- Zm00001d051669

Identifier: 1.2.1.3.1
Parent bin: Photosynthesis > calvin cycle > ribulose-1,5-bisphosphat carboxylase/oxygenase (RuBisCo) activity > RuBisCo regulation
